Aminopropylcadaverine Biosynthesis (SMP0472079)

Organism: Pseudoflavonifractor capillosus ATCC 29799
Category: Metabolite Pathway / Metabolic
Propagated by homology from SMP0002053

Summary:
Aminopropylcadaverine, a polyamine, is the final product of aminopropylcadaverine biosynthesis pathway. Polyamines are involved in protein synthesis, DNA and RNA related processes, as well as the facilitation of cell stress resistance and membrane integrity; therefore polyamines are essential for cell growth. In this pathway, L-lysine is produced by lysine biosynthesis, then lysine decarboxylase will convert L-lysine into cadaverine. In the final step, spermidine synthase will catalyze cadaverine and decarboxy-SAM to aminopropylcadaverine as well as 5'-Methylthioadenosine.

Genes in the diagram:
speE

Compounds and other labels in the diagram:
5'-Methylthioadenosine; Aminopropylcadaverine; Cadaverine; Carbon dioxide; Decarboxy-SAM; Hydrogen Ion; L-Lysine